Tetrahydrofolate biosynthesis in Desulfobacula toluolica Tol2

Class: Cofactor biosynthesis. Proteins placed by automatic annotation (unreviewed entries).

Sub-pathway: 7,8-dihydrofolate from 2-amino-4-hydroxy-6-hydroxymethyl-7,8-dihydropteridine diphosphate and 4-aminobenzoate
Step 1 of 2: dihydropteroate synthase (EC 2.5.1.15). Genes: folP (TOL2_C39260, K0NSW2)
  (7,8-dihydropterin-6-yl)methyl diphosphate + 4-aminobenzoate = 7,8-dihydropteroate + diphosphate [RHEA:19949]
Step 2 of 2: tetrahydrofolate synthase (EC 6.3.2.17); dihydrofolate synthase (EC 6.3.2.12). Genes: folC (TOL2_C18080, K0N7Q0)
  (6S)-5,6,7,8-tetrahydrofolyl-(gamma-L-Glu)(n) + L-glutamate + ATP = (6S)-5,6,7,8-tetrahydrofolyl-(gamma-L-Glu)(n+1) + ADP + phosphate + H(+) [RHEA:10580]
  7,8-dihydropteroate + L-glutamate + ATP = 7,8-dihydrofolate + ADP + phosphate + H(+) [RHEA:23584]
  (6R)-5,10-methylenetetrahydrofolyl-(gamma-L-Glu)(n) + L-glutamate + ATP = (6R)-5,10-methylenetetrahydrofolyl-(gamma-L-Glu)(n+1) + ADP + phosphate + H(+) [RHEA:51912]
  10-formyltetrahydrofolyl-(gamma-L-Glu)(n) + L-glutamate + ATP = 10-formyltetrahydrofolyl-(gamma-L-Glu)(n+1) + ADP + phosphate + H(+) [RHEA:51904]

Not placed at a step:
Other members. Genes: folK (TOL2_C24530, K0N9K0)
